# Cellular respiration > tricarboxylic acid cycle > mitochondrial NAD-dependent malic enzyme

Organism: Digitaria exilis
Source: MapMan bin assignment (PLAZA 5.0)

Genes assigned to this bin (4):
- Dexi2A01G0027350
- Dexi2B01G0025980
- Dexi9A01G0018980
- Dexi9B01G0018500

Identifier: 2.3.9
Parent bin: Cellular respiration > tricarboxylic acid cycle
